EMBL GEMs Methylocapsa aurea KYG T: Purine and Pyrimidine Biosynthesis
Organism: Methylocapsa aurea KYG T
20 reactions and 22 genes.
The model file names no subsystems; reactions are grouped by the subsystem or pathway that their identifiers have in BiGG, VMH, KEGG or MetaCyc, so a group may be only a fragment of its pathway.

- L-Aspartate + GTP + IMP -> N6-(1,2-Dicarboxyethyl)-AMP + GDP + 2 H+ + Phosphate in the cytosol. Adenylosuccinate synthase (EC 6.3.4.4), encoded by WP_036261942.1.
- N6-(1,2-Dicarboxyethyl)-AMP <-> AMP + Fumarate in the cytosol. Adenylsuccinate lyase (EC 4.3.2.2), encoded by WP_036258215.1 or WP_036259337.1.
- (S)-2-[5-Amino-1-(5-phospho-D-ribosyl)imidazole-4-carboxamido]succinate <-> 5-Amino-1-(5-Phospho-D-ribosyl)imidazole-4-carboxamide + Fumarate in the cytosol. Adenylosuccinate lyase (EC 4.3.2.2), encoded by WP_036258215.1 or WP_036259337.1.
- 10-Formyltetrahydrofolate + 5-Amino-1-(5-Phospho-D-ribosyl)imidazole-4-carboxamide <-> 5-Formamido-1-(5-phospho-D-ribosyl)imidazole-4-carboxamide + 5,6,7,8-Tetrahydrofolate in the cytosol. Phosphoribosylaminoimidazolecarboxamide formyltransferase (EC 2.1.2.3), encoded by WP_036262108.1.
- H2O + IMP <-> 5-Formamido-1-(5-phospho-D-ribosyl)imidazole-4-carboxamide in the cytosol. IMP cyclohydrolase (EC 3.5.4.10), encoded by WP_036262108.1.
- 10-Formyltetrahydrofolate + N1-(5-Phospho-D-ribosyl)glycinamide <-> N2-Formyl-N1-(5-phospho-D-ribosyl)glycinamide + H+ + 5,6,7,8-Tetrahydrofolate in the cytosol. Phosphoribosylglycinamide formyltransferase (EC 2.1.2.2), encoded by WP_036259230.1.
- ATP + N2-Formyl-N1-(5-phospho-D-ribosyl)glycinamide + L-Glutamine + H2O -> ADP + 2-(Formamido)-N1-(5-phospho-D-ribosyl)acetamidine + L-Glutamate + H+ + Phosphate in the cytosol. Phosphoribosylformylglycinamidine synthase (EC 6.3.5.3), encoded by WP_036264193.1 or WP_036264196.1.
- ATP + 2-(Formamido)-N1-(5-phospho-D-ribosyl)acetamidine -> ADP + 5-amino-1-(5-phospho-D-ribosyl)imidazole + 2 H+ + Phosphate in the cytosol. Phosphoribosylaminoimidazole synthase (EC 6.3.3.1), encoded by WP_036259231.1.
- L-Aspartate + Carbamoyl phosphate -> N-Carbamoyl-L-aspartate + H+ + Phosphate in the cytosol. Aspartate carbamoyltransferase (EC 2.1.3.2), encoded by WP_036258303.1.
- (S)-Dihydroorotate + H2O <-> N-Carbamoyl-L-aspartate + H+ in the cytosol. Dihydroorotase (EC 3.5.2.3), encoded by WP_036258302.1 or WP_036259558.1.
- ATP + L-Glutamine + H2O + UTP -> ADP + CTP + L-Glutamate + 2 H+ + Phosphate in the cytosol. CTP synthase (glutamine) (EC 6.3.4.2), encoded by WP_036257369.1.
- (S)-Dihydroorotate + Ubiquinone-8 -> Orotate + Ubiquinol-8 in the cytosol. Dihydoorotic acid dehydrogenase (quinone8), no gene assigned.
- Orotidine 5'-phosphate + Diphosphate <-> Orotate + 5-Phospho-alpha-D-ribose 1-diphosphate in the cytosol. Orotate phosphoribosyltransferase (EC 2.4.2.10), encoded by WP_036261348.1.
- L-Glutamine + H2O + 5-Phospho-alpha-D-ribose 1-diphosphate -> L-Glutamate + Diphosphate + 5-Phospho-beta-D-ribosylamine in the cytosol. Glutamine phosphoribosyldiphosphate amidotransferase (EC 2.4.2.14), encoded by WP_036258019.1.
- ATP + Glycine + 5-Phospho-beta-D-ribosylamine <-> ADP + N1-(5-Phospho-D-ribosyl)glycinamide + H+ + Phosphate in the cytosol. Phosphoribosylglycinamide synthase (EC 6.3.4.13), encoded by WP_036259231.1 or WP_036261576.1 or WP_036264265.1.
- H2O + IMP + NAD+ -> H+ + NADH + Xanthosine 5'-phosphate in the cytosol. IMP dehydrogenase (EC 1.1.1.205), encoded by WP_036264501.1 or WP_084572812.1.
- ATP + Ammonium + Xanthosine 5'-phosphate -> AMP + GMP + 2 H+ + Diphosphate in the cytosol. GMP synthase (EC 6.3.5.2), encoded by WP_036258755.1 or WP_051953003.1.
- ATP + L-Glutamine + H2O + Xanthosine 5'-phosphate -> AMP + L-Glutamate + GMP + 2 H+ + Diphosphate in the cytosol. GMP synthase (EC 6.3.5.2), encoded by WP_036258755.1 or WP_051953003.1.
- H+ + Orotidine 5'-phosphate -> CO2 + UMP in the cytosol. Orotidine-5'-phosphate decarboxylase (EC 4.1.1.23), encoded by WP_036261338.1.
- 5-amino-1-(5-phospho-D-ribosyl)imidazole-4-carboxylate + L-Aspartate + ATP -> (S)-2-[5-Amino-1-(5-phospho-D-ribosyl)imidazole-4-carboxamido]succinate + ADP + H+ + Phosphate in the cytosol. Phosphoribosylaminoimidazolesuccinocarboxamide synthase (EC 6.3.2.6), encoded by WP_036264191.1.

Genes: WP_036258215.1, WP_036259337.1, WP_036261942.1, WP_036262108.1, WP_036258303.1, WP_036257369.1, WP_036258302.1, WP_036259558.1, WP_036259230.1, WP_036258019.1, WP_036258755.1, WP_051953003.1, WP_036264501.1, WP_084572812.1, WP_036261338.1, WP_036261348.1, WP_036259231.1, WP_036261576.1, WP_036264265.1, WP_036264191.1, WP_036264193.1, WP_036264196.1